Organism: Pacificibacter marinus. Proteins placed by automatic annotation (unreviewed entries).

Sub-pathway: AMP from IMP
Step 1 of 2: adenylosuccinate synthase (EC 6.3.4.4). Genes: purA (PAM7971_02237, A0A1Y5SQF4)
  IMP + L-aspartate + GTP = N(6)-(1,2-dicarboxyethyl)-AMP + GDP + phosphate + 2 H(+) [RHEA:15753]
Step 2 of 2: adenylosuccinate lyase (EC 4.3.2.2). Genes: purB (PAM7971_00625, A0A1Y5RLN8)
  (2S)-2-[5-amino-1-(5-phospho-beta-D-ribosyl)imidazole-4-carboxamido]succinate = 5-amino-1-(5-phospho-beta-D-ribosyl)imidazole-4-carboxamide + fumarate [RHEA:23920]
  N(6)-(1,2-dicarboxyethyl)-AMP = fumarate + AMP [RHEA:16853]

Pathway: AMP biosynthesis via de novo pathway (purine metabolism) in Pacificibacter marinus.
